Citrobacter koseri K616

Carbohydrate-active enzymes of this genome, by CAZy family (locus or protein name [GenBank protein]).
Taxonomy ID: 545
Lineage: cellular organisms; Bacteria; Pseudomonadati; Pseudomonadota; Gammaproteobacteria; Enterobacterales; Enterobacteriaceae; Citrobacter
Glycoside Hydrolases (GH) in 53 proteins; GlycosylTransferases (GT) in 43 proteins; Polysaccharide Lyases (PL) in 2 proteins; Carbohydrate Esterases (CE) in 4 proteins; Carbohydrate-Binding Modules (CBM) in 10 proteins

GH1 (4): R1018_06185 [WOJ18706.1]; R1018_05840 [WOJ18639.1]; R1018_03880 (BglA) [WOJ18286.1]; R1018_04645 [WOJ18429.1]
GH2 (2): R1018_03015 (EbgA) [WOJ18120.1]; R1018_16735 [WOJ16589.1]
GH3 (2): R1018_07485 (BglX) [WOJ18948.1]; R1018_12710 (NagZ) [WOJ15828.1]
GH4 (2): R1018_11890 [WOJ15678.1]; R1018_00085 [WOJ17573.1]
GH8 (1): R1018_00915 (BcsZ) [WOJ17733.1]
GH13 (5): R1018_10250 [WOJ19462.1]; R1018_19245 [WOJ17060.1]; R1018_08630 (AmyA) [WOJ19157.1]; R1018_00695 (MalS) [WOJ17690.1]; R1018_19220 (TreC) [WOJ17055.1]
GH18+CBM5+CBM5 (1): R1018_13825 [WOJ16040.1]
GH19 (2): R1018_12390 [WOJ15771.1]; R1018_14075 [WOJ16086.1]
GH19+CBM73 (1): R1018_13815 [WOJ16038.1]
GH23 (5): R1018_05555 (MltF) [WOJ18588.1]; R1018_09400 (EmtA) [WOJ19305.1]; R1018_13820 (IagB) [WOJ16039.1]; R1018_18580 (SltY) [WOJ16938.1]; R1018_03585 (MltC) [WOJ19610.1]
GH23+CBM50+CBM50 (1): R1018_17515 (MltD) [WOJ16738.1]
GH31 (2): R1018_21220 [WOJ17423.1]; R1018_14440 [WOJ16156.1]
GH37 (2): R1018_09450 [WOJ19315.1]; R1018_00980 [WOJ17746.1]
GH38 (2): R1018_14925 (MngB) [WOJ16246.1]; R1018_19240 [WOJ17059.1]
GH43 (1): R1018_18005 [WOJ16826.1]
GH63 (1): R1018_02995 (YgjK) [WOJ18116.1]
GH65 (1): R1018_10285 [WOJ19469.1]
GH73 (1): R1018_12835 (FlgJ) [WOJ15853.1]
GH77 (1): R1018_01480 (MalQ) [WOJ17839.1]
GH88 (2): R1018_15045 [WOJ16269.1]; R1018_03290 [WOJ18171.1]
GH102 (1): R1018_04230 (MltA) [WOJ18349.1]
GH103 (1): R1018_04720 (MltB) [WOJ18444.1]
GH105 (1): R1018_08940 [WOJ19215.1]
GH154 (2): R1018_15055 [WOJ16271.1]; R1018_03280 [WOJ18169.1]
GH186 (2): R1018_12995 (MdoG) [WOJ15884.1]; R1018_10600 [WOJ19525.1]
GHnc (4): R1018_00135 [WOJ17583.1]; R1018_22165 [WOJ19803.1]; R1018_00700 [WOJ17691.1]; R1018_12760 (YceG) [WOJ15838.1]
GT2 (9): R1018_00470 [WOJ17647.1]; R1018_07850 [WOJ19015.1]; R1018_17005 [WOJ16639.1]; R1018_07755 (WcaA) [WOJ18999.1]; R1018_00510 [WOJ17655.1]; R1018_07775 (WcaE) [WOJ19003.1]; R1018_12990 (MdoH) [WOJ15883.1]; R1018_01165 [WOJ17781.1]; R1018_00905 (BcsA) [WOJ17731.1]
GT4 (3): R1018_00440 [WOJ17641.1]; R1018_07800 (WcaI) [WOJ19006.1]; R1018_07830 (WcaL) [WOJ19012.1]
GT5 (1): R1018_01440 (GlgA) [WOJ17831.1]
GT8 (3): R1018_00450 [WOJ17643.1]; R1018_00455 [WOJ17644.1]; R1018_00460 [WOJ17645.1]
GT9 (3): R1018_00485 (RfaF) [WOJ17650.1]; R1018_00465 (RfaQ) [WOJ17646.1]; R1018_00480 (RfaC) [WOJ17649.1]
GT19 (1): R1018_17655 (LpxB) [WOJ16760.1]
GT20 (1): R1018_08825 (OtsA) [WOJ19193.1]
GT26 (1): R1018_21600 (WecG) [WOJ17485.1]
GT28 (1): R1018_18105 (MurG) [WOJ16846.1]
GT30 (1): R1018_00435 (WaaA) [WOJ17640.1]
GT35 (2): R1018_01445 (GlgP) [WOJ17832.1]; R1018_01475 (MalP) [WOJ17838.1]
GT41 (1): R1018_08655 [WOJ19162.1]
GT51 (4): R1018_17815 (MrcB) [WOJ16791.1]; R1018_02450 (MtgA) [WOJ18015.1]; R1018_01570 (MrcA) [WOJ17857.1]; R1018_05710 (PbpC) [WOJ18617.1]
GT52 (1): R1018_00170 [WOJ17590.1]
GT56 (1): R1018_21610 [WOJ17487.1]
GT111 (1): R1018_07875 [WOJ19020.1]
GT119 (2): R1018_18110 (FtsW) [WOJ16847.1]; R1018_15375 (MrdB) [WOJ16326.1]
GT120 (1): R1018_21605 (WzyE) [WOJ17486.1]
GT121 (1): R1018_00475 [WOJ17648.1]
GTnc (3): R1018_17010 (fragment) [WOJ16640.1]; R1018_07765 (WcaC) [WOJ19001.1]; R1018_12330 [WOJ15759.1]
GTnc+GT25 (1): R1018_17020 [WOJ16642.1]
PL17 (1): R1018_15895 (fragment) [WOJ16425.1]
PL38 (1): R1018_15890 [WOJ16424.1]
CE8 (1): R1018_14710 [WOJ16210.1]
CE9 (2): R1018_02780 (NagA) [WOJ18076.1]; R1018_15215 (NagA) [WOJ16302.1]
CE11 (1): R1018_18075 (LpxC) [WOJ16840.1]
CBM34+GH13 (1): R1018_16505 (MalZ) [WOJ16543.1]
CBM48+GH13 (2): R1018_01430 (GlgX) [WOJ17829.1]; R1018_01425 (GlgB) [WOJ17828.1]
CBM50 (4): R1018_04500 (NlpD) [WOJ18401.1]; R1018_04910 (LysM) [WOJ18475.1]; R1018_03950 (ActS) [WOJ18299.1]; R1018_09035 (MepM) [WOJ19234.1]